# Phenylalanine, tyrosine and tryptophan biosynthesis - Ferroplasma acidiphilum
KEGG pathway fai00400
Organism: Ferroplasma acidiphilum (Prokaryotes > Archaea > Thermoplasmatota > Ferroplasma)
Genes are placed on KEGG's reference pathway by orthology. The organism may not use every step.
Class: Metabolism > Amino acid metabolism

Tryptophan biosynthesis, chorismate => tryptophan (module M00023, complete in this genome)
Step 1: Chorismate => Anthranilate. Chorismate + Ammonia <=> Anthranilate + Pyruvate + H2O (R00985, EC 4.1.3.27). Catalysed by anthranilate synthase component I: FAD_0102; anthranilate synthase component II: FAD_0101. Alternatively: Chorismate + L-Glutamine <=> Anthranilate + Pyruvate + L-Glutamate (R00986, EC 4.1.3.27). Catalysed by anthranilate synthase component I: FAD_0102; anthranilate synthase component II: FAD_0101.
Step 2: Anthranilate <=> N-(5-Phospho-D-ribosyl)anthranilate. N-(5-Phospho-D-ribosyl)anthranilate + Diphosphate <=> Anthranilate + 5-Phospho-alpha-D-ribose 1-diphosphate (R01073, EC 2.4.2.18). Catalysed by anthranilate phosphoribosyltransferase: FAD_0104.
Step 3: N-(5-Phospho-D-ribosyl)anthranilate <=> 1-(2-Carboxyphenylamino)-1-deoxy-D-ribulose 5-phosphate (R03509, EC 5.3.1.24). Catalysed by phosphoribosylanthranilate isomerase: FAD_0103.
Step 4: 1-(2-Carboxyphenylamino)-1-deoxy-D-ribulose 5-phosphate <=> Indoleglycerol phosphate. 1-(2-Carboxyphenylamino)-1-deoxy-D-ribulose 5-phosphate <=> Indoleglycerol phosphate + CO2 + H2O (R03508, EC 4.1.1.48). Catalysed by indole-3-glycerol phosphate synthase: FAD_0100.
Step 5: Indoleglycerol phosphate <=> L-Tryptophan. L-Serine + Indoleglycerol phosphate <=> L-Tryptophan + D-Glyceraldehyde 3-phosphate + H2O (R02722, EC 4.2.1.20). Catalysed by tryptophan synthase alpha chain: FAD_0105; tryptophan synthase beta chain: FAD_0106.

Shikimate pathway, phosphoenolpyruvate + erythrose-4P => chorismate (module M00022, partly present)
Step 1: Phosphoenolpyruvate + D-Erythrose 4-phosphate => 2-Dehydro-3-deoxy-D-arabino-heptonate 7-phosphate. Phosphoenolpyruvate + D-Erythrose 4-phosphate + H2O <=> 2-Dehydro-3-deoxy-D-arabino-heptonate 7-phosphate + Orthophosphate (R01826, EC 2.5.1.54). Catalysed by 3-deoxy-7-phosphoheptulonate synthase: FAD_0099.
Step 2: 2-Dehydro-3-deoxy-D-arabino-heptonate 7-phosphate => 3-Dehydroquinate. 2-Dehydro-3-deoxy-D-arabino-heptonate 7-phosphate <=> 3-Dehydroquinate + Orthophosphate (R03083, EC 4.2.3.4). Catalysed by 3-dehydroquinate synthase: FAD_1605.
Step 3: 3-Dehydroquinate <=> 3-Dehydroshikimate. 3-Dehydroquinate <=> 3-Dehydroshikimate + H2O (R03084, EC 4.2.1.10). Catalysed by 3-dehydroquinate dehydratase I: FAD_0125.
Step 4: 3-Dehydroshikimate <=> Shikimate. Reaction R02413. No gene is listed for this step.
Step 5: Shikimate => Shikimate 3-phosphate. ATP + Shikimate <=> ADP + Shikimate 3-phosphate (R02412, EC 2.7.1.71). Catalysed by shikimate kinase: FAD_1608.
Step 6: Shikimate 3-phosphate <=> 5-O-(1-Carboxyvinyl)-3-phosphoshikimate. Phosphoenolpyruvate + Shikimate 3-phosphate <=> Orthophosphate + 5-O-(1-Carboxyvinyl)-3-phosphoshikimate (R03460, EC 2.5.1.19). Catalysed by 3-phosphoshikimate 1-carboxyvinyltransferase: FAD_1609.
Step 7: 5-O-(1-Carboxyvinyl)-3-phosphoshikimate => Chorismate. 5-O-(1-Carboxyvinyl)-3-phosphoshikimate <=> Chorismate + Orthophosphate (R01714, EC 4.2.3.5). Catalysed by chorismate synthase: FAD_1530.

Further reactions
- Prephenate => Phenylpyruvate. Prephenate <=> Phenylpyruvate + H2O + CO2 (R01373, EC 4.2.1.51). Catalysed by prephenate dehydratase: FAD_1206.
- Phenylpyruvate <=> L-Phenylalanine. L-Phenylalanine + 2-Oxoglutarate <=> Phenylpyruvate + L-Glutamate (R00694, EC 2.6.1.1, 2.6.1.9). Catalysed by aspartate aminotransferase: FAD_1098; histidinol-phosphate aminotransferase: FAD_1384.
- 3-(4-Hydroxyphenyl)pyruvate <=> L-Tyrosine. L-Tyrosine + 2-Oxoglutarate <=> 3-(4-Hydroxyphenyl)pyruvate + L-Glutamate (R00734, EC 2.6.1.1, 2.6.1.9). Catalysed by aspartate aminotransferase: FAD_1098; histidinol-phosphate aminotransferase: FAD_1384.
- L-Arogenate => L-Phenylalanine. L-Arogenate <=> L-Phenylalanine + H2O + CO2 (R00691, EC 4.2.1.51). Catalysed by prephenate dehydratase: FAD_1206.
- Indoleglycerol phosphate <=> Indole. Indoleglycerol phosphate <=> Indole + D-Glyceraldehyde 3-phosphate (R02340, EC 4.2.1.20). Catalysed by tryptophan synthase alpha chain: FAD_0105; tryptophan synthase beta chain: FAD_0106.
- Indole => L-Tryptophan. L-Serine + Indole <=> L-Tryptophan + H2O (R00674, EC 4.2.1.20). Catalysed by tryptophan synthase alpha chain: FAD_0105; tryptophan synthase beta chain: FAD_0106.

Modules complete in this genome
- Tryptophan biosynthesis, chorismate => tryptophan (M00023)
